Pathway: Sulfur relay system - Thermoanaerobacterium xylanolyticum
KEGG pathway txy04122
Organism: Thermoanaerobacterium xylanolyticum (Prokaryotes > Bacteria > Clostridia > Thermoanaerobacterium)
The steps and any description are KEGG's general ones. This genome's genes are matched to them by orthology.
Class: Genetic Information Processing > Folding, sorting and degradation

Ubiquitin and ubiquitin-like proteins (Ubls) are signalling messengers that control many cellular functions, such as cell proliferation, apoptosis, and DNA repair. It is suggested that Ub-protein modification evolved from prokaryotic sulfurtransfer systems. Molybdenum cofactor (Moco) and thiamin are sulfur-containing cofactors whose biosynthesis includes a key sulfur transfer step that uses unique sulfur carrier proteins, MoaD and ThiS. Ubiquitin, MoaD, and ThiS are all structurally related proteins whose C-termini are activated through adenylation by homologous E1-like enzymes. s2T biosynthesis may share similar chemistry with Moco and thiamin synthesis. In Saccharomyces cerevisiae, Urm1 and Uba4 function as part of a ubl protein conjugation system, though they have sequence homology to bacterial sulfur-transfer enzymes and the ability to function in sulfur transfer.

## Interactions and regulation (reference wiring, genes placed by orthology)
Key: -> activation, -| inhibition, => induced expression, =| repressed expression, --- binding, -+- dissociation, ..> indirect effect, -/- lost interaction, ... state change.
Thexy_1049 [iscS]/Thexy_1450 [iscS] -> Thexy_1050 [thiI]

## Genes
Thexy_1049: Cysteine desulfurase [K04487; EC 2.8.1.7]
Thexy_1450: Cysteine desulfurase [K04487; EC 2.8.1.7]
Thexy_0827: tRNA-specific 2-thiouridylase mnmA [K00566; EC 2.8.1.13]
Thexy_1050: tRNA sulfurtransferase [K03151; EC 2.8.1.4]
